IMP biosynthesis via salvage pathway in Rhinocladiella mackenziei CBS 650.93

Class: Purine metabolism. Proteins placed by automatic annotation (unreviewed entries).

Other members. Genes: Z518_09407 (A0A0D2IEK1)
